# Cellular respiration > glycolysis > methylglyoxal degradation > D-lactate dehydrogenase

Organism: Solanum tuberosum
Source: MapMan bin assignment (PLAZA 5.0)

Genes assigned to this bin (1):
- LOC102602008 (D-lactate dehydrogenase [cytochrome], mitochondrial)

Identifier: 2.1.2.4
Parent bin: Cellular respiration > glycolysis > methylglyoxal degradation
